One subsystem of EMBL GEMs Arsenicibacter rosenii SM 1, a genome-scale metabolic model of Arsenicibacter rosenii SM 1: 22 reactions and 10 genes.
The model file names no subsystems; reactions are grouped by the subsystem or pathway that their identifiers have in BiGG, VMH, KEGG or MetaCyc, so a group may be only a fragment of its pathway.

reaction | equation | compartment | EC | gene rule | PMID
3OXOADPt LPAREN ex RPAREN | 3-Oxoadipate [extracellular space] ⇌ 3-Oxoadipate [periplasm] | several | - | - | -
4-hydroxybenzaldehyde transport via diffusion (extracellular to periplasm) | 4-Hydroxybenzaldehyde [extracellular space] ⇌ 4-Hydroxybenzaldehyde [periplasm] | several | - | WP_071504208.1 or WP_071506538.1 | -
4-Hydroxybenzoate transport (extracellular) | 4-Hydroxybenzoate [extracellular space] ⇌ 4-Hydroxybenzoate [periplasm] | several | - | WP_071504208.1 or WP_071506538.1 | -
Butanol transport via diffusion (extracellular to periplasm) | Butanol [extracellular space] ⇌ Butanol [periplasm] | several | - | WP_071504208.1 or WP_071506538.1 | -
Benzaldehyde transport via diffusion (Extra-organism to periplasm) | Benzaldehyde [periplasm] ⇌ Benzaldehyde [extracellular space] | several | - | WP_071504208.1 or WP_071506538.1 | -
Benzoate transport via diffusion (extracellular to periplasm) | Benzoate [extracellular space] ⇌ Benzoate [periplasm] | several | - | WP_071504208.1 or WP_071506538.1 | -
CHOLS LPAREN ex RPAREN | Choline sulfate [extracellular space] ⇌ Choline sulfate [periplasm] | several | - | WP_071501900.1 | -
Fe-enterobactin transport via ton system (extracellular) | Fe-enterobactin [extracellular space] + H+ [periplasm] → H+ [cytosol] + Fe-enterobactin [periplasm] | several | - | - | -
Ferulate transport via diffusion  extracellular to periplasm | Ferulate [extracellular space] ⇌ Ferulate [periplasm] | several | - | - | -
Guanine transport via diffusion (extracellular to periplasm) | Guanine [extracellular space] ⇌ Guanine [periplasm] | several | - | WP_071504208.1 or WP_071506538.1 | -
4-hydroxyphenylacetate transport via diffusion (extracellular to periplasm) | 4-Hydroxyphenylacetate [extracellular space] ⇌ 4-Hydroxyphenylacetate [periplasm] | several | - | WP_071505478.1 | -
Isobutyrate transport via diffusion (extracellular to periplasm) | Isobutyrate [extracellular space] ⇌ Isobutyrate [periplasm] | several | - | WP_071504208.1 or WP_071506538.1 | -
KDO(2)-lipid IV A transport via vector (periplasm to extracellular) | KDO(2)-lipid IV(A) [periplasm] → KDO(2)-lipid IV(A) [extracellular space] | several | - | - | -
Oxalate:Formate antiporter (extracellular to periplasm) | Oxalate [extracellular space] ⇌ Oxalate [periplasm] | several | - | WP_071504208.1 or WP_071506538.1 | -
Protoheme transport irreversible out via diffusion (periplasm to extracellular) | Protoheme [periplasm] → Protoheme [extracellular space] | several | - | - | -
T4HCINNM transport via diffusion  extracellular to periplasm | Trans 4 Hydroxycinnamate [extracellular space] ⇌ Trans 4 Hydroxycinnamate [periplasm] | several | - | - | -
Toluene  outer membrane porin transport | Toluene [extracellular space] ⇌ Toluene [periplasm] | several | - | WP_071504208.1 or WP_071506538.1 | -
Vanillin transport via diffusion  extracellular to periplasm | Vanillin [extracellular space] ⇌ Vanillin [periplasm] | several | - | - | -
Novobiocin transport via diffusion (extracellular to periplasm) | Novobiocin [extracellular space] ⇌ Novobiocin [periplasm] | several | - | none (spontaneous) | -
Novobiocin transport via TolC system | H+ [periplasm] + Novobiocin [periplasm] → H+ [cytosol] + Novobiocin [extracellular space] | several | - | (WP_071503290.1 and WP_071504173.1 and WP_071504343.1) or (WP_071504173.1 and WP_071504343.1 and WP_071506304.1) or (WP_071504173.1 and WP_071504934.1 and WP_071506304.1) or (WP_071504343.1 and WP_071504933.1 and WP_071506304.1) | -
Rifampin transport via diffusion (extracellular to periplasm) | Rifampin [extracellular space] ⇌ Rifampin [periplasm] | several | - | none (spontaneous) | -
Rifampin transport via TolC system | H+ [periplasm] + Rifampin [periplasm] → H+ [cytosol] + Rifampin [extracellular space] | several | - | (WP_071503290.1 and WP_071504173.1 and WP_071504343.1) or (WP_071504173.1 and WP_071504343.1 and WP_071506304.1) or (WP_071504173.1 and WP_071504934.1 and WP_071506304.1) or (WP_071504343.1 and WP_071504933.1 and WP_071506304.1) | -

Genes: WP_071504208.1, WP_071506538.1, WP_071501900.1, WP_071505478.1, WP_071503290.1, WP_071504173.1, WP_071504343.1, WP_071506304.1, WP_071504934.1, WP_071504933.1

Subsystem: Transport, Outer Membrane